One subsystem of Roseitalea-porphyridii (paromita98/RECONSTRUCTION-OF-GENOME-SCALE-METABOLIC-MODEL), a genome-scale metabolic model of Roseitalea porphyridii: 3 reactions.

- H2O + Allantoin → Allantoate in the cytosol. Allantoin amidohydrolase (EC 3.5.2.5), no gene assigned.
- H2O + (R)-Allantoin → Allantoate in the cytosol. Allantoin amidohydrolase (EC 3.5.2.5), no gene assigned.
- H2O + (S)-(+)-allantoin → Allantoate in the cytosol. (S)(+)-Allantoin amidohydrolase (EC 3.5.2.5), no gene assigned.

Subsystem: allantoin degradation to ureidoglycolate I (urea producing)